Biosynthesis of various plant secondary metabolites - Variovorax xiamenensis
KEGG pathway vaw00999
Organism: Variovorax xiamenensis (Prokaryotes > Bacteria > Betaproteobacteria > Variovorax)
The steps and any description are KEGG's general ones. This genome's genes are matched to them by orthology.
Only part of this genome's gene assignments is listed here.
Class: Metabolism > Biosynthesis of other secondary metabolites

## Reactions
* L-Methionine => S-Adenosyl-L-methionine. Orthophosphate + Diphosphate + S-Adenosyl-L-methionine <=> ATP + L-Methionine + H2O (R00177, EC 2.5.1.6). Catalysed by S-adenosylmethionine synthetase: metK (SFB74_06880).
* 3-Dehydroshikimate => 3,5-Dehydroshikimate. 3-Dehydroshikimate + NADP+ <=> 3,5-Dehydroshikimate + NADPH + H+ (R12885, EC 1.1.1.25). Catalysed by shikimate dehydrogenase: aroE (SFB74_05455).
